Photosystem I in Dyadobacter fermentans DSM 18053

Genome GCF_000023125.1 (Bacteroidota); 1 of 17 orthologous groups present.

- Ycf37, Photosystem I assembly protein Ycf37, contains TPR repeats (COG5714): DFER_RS27215 (WP_041735566.1, 773 aa)
Not found in this genome: PsaA (COG5701), PsaB (COG5702), PsaC (COG5703), PsaD (COG5704), PsaE (COG5705), PsaF (COG5706), PsaI (COG5707), PsaJ (COG5708), PsaK (COG5709), PsaL (COG5710), PsaM (COG5711), Ycf4 (COG5712), Ycf3 (COG5713), Ycf33 (COG5715), LHCA5 (COG5743), PsaX (COG5745)
